Galactose metabolism in Halalkalicoccus jeotgali B3
Subsystem of KBase model GCF_000196895.1, a genome-scale metabolic model of Halalkalicoccus jeotgali B3. It holds 4 reactions and 9 genes.
The model file names no subsystems; reactions are grouped by the subsystem or pathway that their identifiers have in BiGG, VMH, KEGG or MetaCyc, so a group may be only a fragment of its pathway.

1. ATP:D-tagatose-6-phosphate 1-phosphotransferase (rxn02314_c0), EC 2.7.1.11, 2.7.1.144, 2.7.1.56
   ATP + D-Tagatose 6-phosphate ⇌ ADP + H+ + D-Tagatose 1,6-biphosphate  (cytosol)
   Genes: pfkB
   KEGG R03236

2. D-Galactonate hydro-lyase (rxn02173_c0), EC 4.2.1.6
   D-Galactonate → H2O + 2-Dehydro-3-deoxy-D-galactonate  (cytosol)
   Genes: HACJB3_RS00890
   KEGG R03033

3. UDPglucose 4-epimerase (rxn00214_c0), EC 5.1.3.2
   UDP-glucose ⇌ UDP-galactose  (cytosol)
   Genes: HACJB3_RS02800 and HACJB3_RS02345 and HACJB3_RS03275 and HACJB3_RS02985 and azf and HACJB3_RS02485
   KEGG R00291

4. sucrose glucohydrolase (rxn00575_c0), EC 3.2.1.10, 3.2.1.20, 3.2.1.48
   H2O + Sucrose → D-Glucose + D-Fructose  (cytosol)
   Genes: HACJB3_RS03245
   KEGG R06087

Genes: pfkB, HACJB3_RS00890, HACJB3_RS02800, HACJB3_RS02345, HACJB3_RS03275, HACJB3_RS02985, azf, HACJB3_RS02485, HACJB3_RS03245